L-arabinose degradation via L-ribulose in Subtercola boreus

Class: Carbohydrate degradation. Proteins placed by automatic annotation (unreviewed entries).

Sub-pathway: D-xylulose 5-phosphate from L-arabinose (bacterial route)
Step 1 of 3: L-arabinose isomerase (EC 5.3.1.4). Genes: araA (B7R54_14900, A0A3E0VLQ1)
  beta-L-arabinopyranose = L-ribulose [RHEA:14821]
